Purine nucleoside salvage in Oncorhynchus kisutch

Class: Purine metabolism. Proteins placed by automatic annotation (unreviewed entries).

Member: purine-nucleoside phosphorylase (EC 2.4.2.1). Genes: pnp6 (A0A8C7DIX4), pnp4b (A0A8C7FGK1), LOC109867745 (A0A8C7MW73)
  guanosine + phosphate = alpha-D-ribose 1-phosphate + guanine [RHEA:13233]
  inosine + phosphate = alpha-D-ribose 1-phosphate + hypoxanthine [RHEA:27646]
  2'-deoxyguanosine + phosphate = 2-deoxy-alpha-D-ribose 1-phosphate + guanine [RHEA:27738]
  2'-deoxyinosine + phosphate = 2-deoxy-alpha-D-ribose 1-phosphate + hypoxanthine [RHEA:27750]
Member: purine-nucleoside phosphorylase (EC 2.4.2.1). Genes: PNP (A0A8C7D184), pnp6 (A0A8C7DGM0), LOC109882428 (A0A8C7F0J6), pnp4b (A0A8C7FGF5)
  guanosine + phosphate = alpha-D-ribose 1-phosphate + guanine [RHEA:13233]
  inosine + phosphate = alpha-D-ribose 1-phosphate + hypoxanthine [RHEA:27646]
  2'-deoxyinosine + phosphate = 2-deoxy-alpha-D-ribose 1-phosphate + hypoxanthine [RHEA:27750]
  2'-deoxyguanosine + phosphate = 2-deoxy-alpha-D-ribose 1-phosphate + guanine [RHEA:27738]
Member: purine-nucleoside phosphorylase (EC 2.4.2.1). Genes: MTAP (A0A8C7MQA7)
  a purine D-ribonucleoside + phosphate = a purine nucleobase + alpha-D-ribose 1-phosphate [RHEA:19805]
Member: purine-nucleoside phosphorylase (EC 2.4.2.1). Genes: pnp6 (A0A8C7DGP5), ENSOKIG00005010502.1 (A0A8C7F9M0), PNP (A0A8C7IXH4)
  inosine + phosphate = alpha-D-ribose 1-phosphate + hypoxanthine [RHEA:27646]
  guanosine + phosphate = alpha-D-ribose 1-phosphate + guanine [RHEA:13233]
  2'-deoxyguanosine + phosphate = 2-deoxy-alpha-D-ribose 1-phosphate + guanine [RHEA:27738]
  2'-deoxyinosine + phosphate = 2-deoxy-alpha-D-ribose 1-phosphate + hypoxanthine [RHEA:27750]
Member: purine-nucleoside phosphorylase (EC 2.4.2.1). Genes: pnp4a (A0A8C7H409), PNP (A0A8C7J6P0), LOC109867745 (A0A8C7JH48)
  inosine + phosphate = alpha-D-ribose 1-phosphate + hypoxanthine [RHEA:27646]
  guanosine + phosphate = alpha-D-ribose 1-phosphate + guanine [RHEA:13233]
  2'-deoxyinosine + phosphate = 2-deoxy-alpha-D-ribose 1-phosphate + hypoxanthine [RHEA:27750]
  2'-deoxyguanosine + phosphate = 2-deoxy-alpha-D-ribose 1-phosphate + guanine [RHEA:27738]
